7,8-dihydroneopterin triphosphate biosynthesis in Jiangella rhizosphaerae

Class: Cofactor biosynthesis. Proteins placed by automatic annotation (unreviewed entries).

Sub-pathway: 7,8-dihydroneopterin triphosphate from GTP
Step 1 of 1: GTP cyclohydrolase I (EC 3.5.4.16). Genes: folE (DY240_01745, A0A418KY62)
  GTP + H2O = 7,8-dihydroneopterin 3'-triphosphate + formate + H(+) [RHEA:17473]
